D-Glutamine and D-glutamate metabolism in Burkholderia thailandensis (strain E264 / ATCC 700388 / DSM 13276 / CIP 106301)
Subsystem of Path2Models BMID000000141841, a genome-scale metabolic model of Burkholderia thailandensis (strain E264 / ATCC 700388 / DSM 13276 / CIP 106301). It holds 7 reactions and 23 genes.
The model assigns no subsystems; reactions are grouped by the KEGG pathway of their KEGG reaction, so a group may be only a fragment of its pathway. Arrows are two-way because the pipeline did not curate directions.

reaction | equation | compartment | EC | gene rule | PMID
MNXR32746_i: L-Glutamine amidohydrolase | H2O + L-glutamine zwitterion <=> NH4(+) + L-glutamate | intracellular | 1.4.1.13, 1.4.7.1, 3.5.1.2, 3.5.1.38, 4.3.3.6, 6.3.5.4, 6.3.5.5 | BTH_RS09160 or BTH_RS21540 or glnA or BTH_RS09955 or MetaCyc_GJMY_5127_MONOMER or MetaCyc_GJMY_2441_MONOMER or MetaCyc_GJMY_3014_MONOMER or MetaCyc_GJMY_2782_MONOMER or MetaCyc_GJMY_2784_MONOMER or MetaCyc_GJMY_3013_MONOMER or MetaCyc_GJMY_3576_MONOMER or MetaCyc_GJMY_5092_MONOMER or MetaCyc_GJMY_5131_MONOMER | -
MNXR32818_i: L-glutamate:NAD+ oxidoreductase (deaminating) | H2O + NAD(+) + L-glutamate <=> H(+) + NADH(2-) + NH4(+) + 2-oxoglutarate | intracellular | 1.4.1.2, 1.4.1.3, 1.4.1.4 | BTH_RS18435 or BTH_RS27545 or BTH_RS27550 | -
MNXR33333_i: L-Glutamate:NADP+ oxidoreductase (deaminating) | H2O + NADP(+) + L-glutamate <=> H(+) + NH4(+) + 2-oxoglutarate + NADPH | intracellular | 1.4.1.13, 1.4.1.2, 1.4.1.3, 1.4.1.4 | BTH_RS18435 or BTH_RS27545 or BTH_RS27550 or MetaCyc_GJMY_1224_MONOMER or MetaCyc_GJMY_3014_MONOMER or MetaCyc_GJMY_3013_MONOMER | -
MNXR6613_i: D-Glutamine amidohydrolase | NH4(+) + D-glutamate <=> D-glutamine + H2O | intracellular | 3.5.1.2, 3.5.1.35, 3.5.1.38 | BTH_RS09160 | -
MNXR31606_i: glutamate racemase | L-glutamate <=> D-glutamate | intracellular | 5.1.1.3 | murI or MetaCyc_GJMY_5365_MONOMER | -
MNXR5205_i: UDP-N-acetylmuramoyl-L-alanine:D-glutamate ligase(ADP-forming) | H(+) + ADP + phosphate + UDP-N-acetylmuramoyl-L-alanyl-D-glutamate(4-) <=> UDP-N-acetylmuramoyl-L-alaninate(3-) + ATP + D-glutamate | intracellular | 6.3.2.9 | murD or MetaCyc_GJMY_1116_MONOMER | -
MNXR55986_i: UDP-N-acetylmuramate:L-alanine ligase (ADP-forming) | H(+) + UDP-N-acetylmuramoyl-L-alaninate(3-) + ADP + phosphate <=> ATP + L-alanine zwitterion + UDP-N-acetyl-alpha-D-muramate | intracellular | 6.3.2.8 | murC or MetaCyc_GJMY_1119_MONOMER | -

Genes: BTH_RS18435, BTH_RS27545, BTH_RS27550, MetaCyc_GJMY_1224_MONOMER, MetaCyc_GJMY_3014_MONOMER, MetaCyc_GJMY_3013_MONOMER, BTH_RS09160, BTH_RS21540, glnA, BTH_RS09955, MetaCyc_GJMY_5127_MONOMER, MetaCyc_GJMY_2441_MONOMER, MetaCyc_GJMY_2782_MONOMER, MetaCyc_GJMY_2784_MONOMER, MetaCyc_GJMY_3576_MONOMER, MetaCyc_GJMY_5092_MONOMER, MetaCyc_GJMY_5131_MONOMER, murC, MetaCyc_GJMY_1119_MONOMER, murD, MetaCyc_GJMY_1116_MONOMER, murI, MetaCyc_GJMY_5365_MONOMER